# Nutrient uptake > metal homeostasis > iron > long-distance iron transport > metal chelator nicotianamine transporter (TCR)

Organism: Malus domestica
Source: MapMan bin assignment (PLAZA 5.0)

Genes assigned to this bin (4):
- MD05G1126300
- MD15G1006500
- MD10G1129100
- MD08G1007300

Identifier: 25.4.2.5.3
Parent bin: Nutrient uptake > metal homeostasis > iron > long-distance iron transport
